Photosynthesis > photophosphorylation > photosystem II > assembly > assembly factor (PAM68)
Acer truncatum, MapMan bin assignment (PLAZA 5.0)

Identifier: 1.1.1.3.14
Parent bin: Photosynthesis > photophosphorylation > photosystem II > assembly

Genes assigned to this bin (2):
- Atru.chr6.1483
- Atru.chr1.345
